Pentose and glucuronate interconversion in Teichococcus deserti

Class: Carbohydrate metabolism. Proteins placed by automatic annotation (unreviewed entries).

Member: mannonate dehydratase (EC 4.2.1.8). Genes: uxuA (BKE38_00385, A0A1V2H9L9)
  D-mannonate = 2-dehydro-3-deoxy-D-gluconate + H2O [RHEA:20097]
